Gut microbiome atlas model msp_0118: Chloroalkane and chloroalkene degradation
Organism: unclassified Bacteroides (metagenomic species pangenome msp_0118)
6 reactions.
The model file names no subsystems; reactions are grouped by the subsystem or pathway that their identifiers have in BiGG, VMH, KEGG or MetaCyc, so a group may be only a fragment of its pathway.

1. rxn03597, EC 1.1.99.8
   Pyrroloquinoline-quinone + 2-Chloroethanol => PQQH2 + 2-Chloroethanal  (cytosol)

2. Chloroacetaldehyde:NAD+ oxidoreductase (rxn03598), EC 1.2.1.3
   H2O + NAD + 2-Chloroethanal => NADH + 2 H+ + Chloroacetic acid  (cytosol)

3. trans-3-Chloro-2-propene-1-ol:NAD+ oxidoreductase (rxn14054), EC 1.1.1.1
   NAD + trans-3-Chloro-2-propene-1-ol <=> NADH + H+ + 3-Chloroallyl aldehyde  (cytosol)

4. rxn03552, EC 1.2.1.3
   H2O + 3-Chloroallyl aldehyde => 3 H+ + trans-3-Chloroacrylic acid  (cytosol)

5. cis-3-Chloro-2-propene-1-ol:NAD+ oxidoreductase (rxn14089), EC 1.1.1.1
   NAD + cis-3-Chloro-2-propene-1-ol <=> NADH + H+ + cis-3-Chloroallyl aldehyde  (cytosol)

6. rxn06890, EC 1.2.1.3
   H2O + cis-3-Chloroallyl aldehyde => 3 H+ + cis-3-Chloroacrylic acid  (cytosol)